Organism: Solanum tuberosum
Source: MapMan bin assignment (Mercator4 v7, UniTato)

Genes assigned to this bin (4):
Soltu.DM.02G007500 Soltu.DM.09G004560 Soltu.DM.09G004580 Soltu.DM.09G004590

MapMan bin: RNA biosynthesis > DNA-binding transcriptional regulation > beta-hairpin exposed by alpha/beta-scaffold structure > WRKY transcription factor activity > regulatory protein *(VQ12)
Identifier: 14.5.7.5.6
Parent bin: RNA biosynthesis > DNA-binding transcriptional regulation > beta-hairpin exposed by alpha/beta-scaffold structure > WRKY transcription factor activity
